CTP biosynthesis via de novo pathway in Paenimyroides viscosum

Class: Pyrimidine metabolism. Proteins placed by automatic annotation (unreviewed entries).

Sub-pathway: UDP from UMP (UMPK route)
Step 1 of 1: UMP kinase (EC 2.7.4.22). Genes: pyrH (EG242_12335, A0A3P1ASS1)
  UMP + ATP = UDP + ADP [RHEA:24400]

Sub-pathway: CTP from UDP
Step 2 of 2: CTP synthase (glutamine hydrolyzing) (EC 6.3.4.2). Genes: pyrG (EG242_02380, A0A3P1B642)
  UTP + L-glutamine + ATP + H2O = CTP + L-glutamate + ADP + phosphate + 2 H(+) [RHEA:26426]
  L-glutamine + H2O = L-glutamate + NH4(+) [RHEA:15889]
  UTP + NH4(+) + ATP = CTP + ADP + phosphate + 2 H(+) [RHEA:16597]
